L-phenylalanine biosynthesis in Streptomyces liliifuscus

Class: Amino-acid biosynthesis. Proteins placed by automatic annotation (unreviewed entries).

Sub-pathway: phenylpyruvate from prephenate
Step 1 of 1: prephenate dehydratase (EC 4.2.1.51). Genes: pheA (JEQ17_23085, A0A7T7I6X3)
  prephenate + H(+) = 3-phenylpyruvate + CO2 + H2O [RHEA:21648]
